Cell cycle organisation > mitosis and meiosis > meiotic recombination > meiotic crossover > class I interference-sensitive crossover pathway > accessory protein (HEI10/ZIP3)
Ananas comosus, MapMan bin assignment (PLAZA 5.0)

Identifier: 13.3.5.5.1.8
Parent bin: Cell cycle organisation > mitosis and meiosis > meiotic recombination > meiotic crossover > class I interference-sensitive crossover pathway

Genes assigned to this bin (1):
- Aco029255
